Coenzyme A biosynthesis in Wenzhouxiangella limi

Class: Cofactor biosynthesis. Proteins placed by automatic annotation (unreviewed entries).

Sub-pathway: CoA from (R)-pantothenate
Step 1 of 5: pantothenate kinase (EC 2.7.1.33). Genes: coaX (G3I74_11585, A0A845V190)
  (R)-pantothenate + ATP = (R)-4'-phosphopantothenate + ADP + H(+) [RHEA:16373]
Step 3 of 5: phosphopantothenoylcysteine decarboxylase (EC 4.1.1.36); phosphopantothenate--cysteine ligase (CTP) (EC 6.3.2.5). Genes: coaBC (G3I74_11580, A0A845V870)
  N-[(R)-4-phosphopantothenoyl]-L-cysteine + H(+) = (R)-4'-phosphopantetheine + CO2 [RHEA:16793]
  (R)-4'-phosphopantothenate + L-cysteine + CTP = N-[(R)-4-phosphopantothenoyl]-L-cysteine + CMP + diphosphate + H(+) [RHEA:19397]
Step 4 of 5: pantetheine-phosphate adenylyltransferase (EC 2.7.7.3). Genes: coaD (G3I74_06990, A0A845UVF6)
  (R)-4'-phosphopantetheine + ATP + H(+) = 3'-dephospho-CoA + diphosphate [RHEA:19801]
Step 5 of 5: dephospho-CoA kinase (EC 2.7.1.24). Genes: coaE (G3I74_02725, A0A845UWK7)
  3'-dephospho-CoA + ATP = ADP + CoA + H(+) [RHEA:18245]
